L-methionine biosynthesis via de novo pathway in Aphanothece sacrum FPU1

Class: Amino-acid biosynthesis. Proteins placed by automatic annotation (unreviewed entries).

Sub-pathway: L-homoserine from L-aspartate
Step 1 of 3: aspartate kinase (EC 2.7.2.4). Genes: AsFPU1_2878 (A0A401IJR4)
  L-aspartate + ATP = 4-phospho-L-aspartate + ADP [RHEA:23776]
Step 2 of 3: aspartate-semialdehyde dehydrogenase (EC 1.2.1.11). Genes: asd (AsFPU1_2439, A0A401IIM0)
  L-aspartate 4-semialdehyde + phosphate + NADP(+) = 4-phospho-L-aspartate + NADPH + H(+) [RHEA:24284]
Step 3 of 3: homoserine dehydrogenase (EC 1.1.1.3). Genes: AsFPU1_1682 (A0A401IGD8)
  L-homoserine + NADP(+) = L-aspartate 4-semialdehyde + NADPH + H(+) [RHEA:15761]

Sub-pathway: L-methionine from L-homocysteine (MetH route)
Step 1 of 1: methionine synthase (EC 2.1.1.13). Genes: AsFPU1_2495 (A0A401IIE2)
  (6S)-5-methyl-5,6,7,8-tetrahydrofolate + L-homocysteine = (6S)-5,6,7,8-tetrahydrofolate + L-methionine [RHEA:11172]
